# DNA damage response > homologous recombination repair (HR) > Smc5-Smc6 complex > NSE2-SMC5-SMC6 subcomplex > component SMC6

Organism: Selaginella moellendorffii
Source: MapMan bin assignment (PLAZA 5.0)

Genes assigned to this bin (1):
- SMO364G0410

Identifier: 14.3.6.1.2
Parent bin: DNA damage response > homologous recombination repair (HR) > Smc5-Smc6 complex > NSE2-SMC5-SMC6 subcomplex
